Organism: Pseudozyma hubeiensis SY62. Proteins placed by automatic annotation (unreviewed entries).

Member: glutamate synthase (NADH) (EC 1.4.1.14). Genes: PHSY_000840 (R9NXG7)
  2 L-glutamate + NAD(+) = L-glutamine + 2-oxoglutarate + NADH + H(+) [RHEA:13753]

Pathway: nitrogen metabolism (energy metabolism) in Pseudozyma hubeiensis SY62.
